Organism: Homo sapiens
Category: Drug Action

## Description
Sertraline is a selective serotonin reuptake inhibitor (SSRI) indicated for the management of major depressive disorder (MDD), post-traumatic stress disorder (PTSD), obsessive-compulsive disorder (OCD), panic disorder (PD), premenstrual dysphoric disorder (PMDD), and social anxiety disorder (SAD). Common off-label uses for sertraline include the prevention of post stroke depression, generalized anxiety disorder (GAD), fibromyalgia, premature ejaculation, migraine prophylaxis, diabetic neuropathy, and neuro cardiogenic syncope. Sertraline also has minimal effects on norepinephrine and dopamine uptake, and research has shown that it has more dopaminergic activity than other medications in the same SSRI class. Sertraline binds selectively bind to the sodium dependent serotonin transporter and blocks the recycling of serotonin from the synapse. As serotonin accumulates it enhances the serotonergic function of the 5-hydroxytryptamine 1A receptor leading to decreased anxiety and depressive moods. Several weeks of therapy with sertraline may be required before beneficial effects are noticed. Sertraline displays enhanced safety or tolerability than other classes of antidepressants, which frequently cause high levels of drowsiness, dizziness, blurred vision, and other undesirable effects.

## Reactions among these elements
1. 5-Hydroxy-L-tryptophan => Serotonin + Carbon dioxide; catalyst: Aromatic-L-amino-acid decarboxylase (DDC)

## Proteins
5-hydroxytryptamine receptor 1A (HTR1A, P08908); Synaptic vesicular amine transporter (SLC18A2, Q05940); Sodium-dependent serotonin transporter (SLC6A4, P31645); Multidrug resistance protein 1 (ABCB1, P08183); Tryptophan 5-hydroxylase 1 (TPH1, P17752); Aromatic-L-amino-acid decarboxylase (DDC, P20711)

## Compounds and other labels in the diagram
4a-Hydroxytetrahydrobiopterin; 5-Hydroxy-L-tryptophan; L-Tryptophan; Pyridoxal 5'-phosphate; Serotonin; Sertraline; Sodium; Tetrahydrobiopterin

## References
PMID 24289655, PMID 29126136, PMID 17375980, PMID 28648553, PMID 31613469

Pathway: Sertraline Mechanism of Action Action Pathway (New) (PW127973)